Fructose and mannose metabolism - Enterobacter adelaidei
KEGG pathway eax00051
Organism: Enterobacter adelaidei (Prokaryotes > Bacteria > Enterobacteria > Enterobacter)
The steps and any description are KEGG's general ones. This genome's genes are matched to them by orthology.
Only part of this genome's gene assignments is listed here.
Class: Metabolism > Carbohydrate metabolism

## GDP-Man biosynthesis, Fru-6P => GDP-Man (module M01000, complete in this genome)
1) D-Fructose 6-phosphate <=> D-Mannose 6-phosphate. D-Mannose 6-phosphate <=> D-Fructose 6-phosphate (R00772, EC 5.3.1.8). Catalysed by mannose-6-phosphate isomerase: manA (AAHF05_09780).
2) D-Mannose 6-phosphate <=> D-Mannose 1-phosphate (R01818, EC 5.4.2.8). Catalysed by phosphomannomutase: cpsG (AAHF05_14475).
3) D-Mannose 1-phosphate => GDP-mannose. GTP + D-Mannose 1-phosphate <=> Diphosphate + GDP-mannose (R00885, EC 2.7.7.13). Catalysed by mannose-1-phosphate guanylyltransferase: cpsB (AAHF05_14480).

## GDP-L-Fuc biosynthesis, GDP-Man => GDP-L-Fuc (module M01016, complete in this genome)
1) GDP-mannose => GDP-4-dehydro-6-deoxy-D-mannose. GDP-mannose <=> GDP-4-dehydro-6-deoxy-D-mannose + H2O (R00888, EC 4.2.1.47). Catalysed by GDPmannose 4,6-dehydratase: gmd (AAHF05_14500).
2) GDP-4-dehydro-6-deoxy-D-mannose => GDP-L-fucose. GDP-L-fucose + NADP+ <=> GDP-4-dehydro-6-deoxy-D-mannose + NADPH + H+ (R05692, EC 1.1.1.271). Catalysed by GDP-L-fucose synthase: AAHF05_14495.

## Further reactions
D-Fructose => D-Fructose 6-phosphate. ATP + D-Fructose <=> ADP + D-Fructose 6-phosphate (R00760, EC 2.7.1.4). Catalysed by fructokinase: mak (AAHF05_04610), AAHF05_11295.
D-Fructose 6-phosphate => D-Fructose 1,6-bisphosphate. ATP + D-Fructose 6-phosphate <=> ADP + D-Fructose 1,6-bisphosphate (R00756, EC 2.7.1.11). Catalysed by 6-phosphofructokinase 1: pfkA (AAHF05_21975); 6-phosphofructokinase 2: pfkB (AAHF05_09170).
D-Fructose 1,6-bisphosphate => D-Fructose 6-phosphate. D-Fructose 1,6-bisphosphate + H2O <=> D-Fructose 6-phosphate + Orthophosphate (R00762, EC 3.1.3.11). Catalysed by fructose-1,6-bisphosphatase II: glpX (AAHF05_21935); fructose-1,6-bisphosphatase I: fbp (AAHF05_02315).
D-Fructose 1,6-bisphosphate <=> D-Glyceraldehyde 3-phosphate. D-Fructose 1,6-bisphosphate <=> Glycerone phosphate + D-Glyceraldehyde 3-phosphate (R01068, EC 4.1.2.13). Catalysed by fructose-bisphosphate aldolase, class II: AAHF05_01690, fbaA (AAHF05_18585); fructose-bisphosphate aldolase, class I: fbaB (AAHF05_14630).
D-Glyceraldehyde 3-phosphate <=> Glycerone phosphate (R01015, EC 5.3.1.1). Catalysed by triosephosphate isomerase (TIM): tpiA (AAHF05_21955).
D-Fructose 1-phosphate <=> Glycerone phosphate + D-Glyceraldehyde (R02568, EC 4.1.2.13). Catalysed by fructose-bisphosphate aldolase, class II: AAHF05_01690, fbaA; fructose-bisphosphate aldolase, class I: fbaB.
D-Fructose 1-phosphate => D-Fructose 1,6-bisphosphate. ATP + D-Fructose 1-phosphate <=> ADP + D-Fructose 1,6-bisphosphate (R13203, EC 2.7.1.56). Catalysed by 1-phosphofructokinase: fruK (AAHF05_14960).
D-Fructose => D-Fructose 1-phosphate. Protein N(pi)-phospho-L-histidine + D-Fructose <=> Protein histidine + D-Fructose 1-phosphate (R03232, EC 2.7.1.202). Catalysed by fructose PTS system EIIBC or EIIC component: fruA (AAHF05_14955).
D-Mannose => D-Mannose 6-phosphate. Protein N(pi)-phospho-L-histidine + D-Mannose <=> Protein histidine + D-Mannose 6-phosphate (R02630, EC 2.7.1.191). Catalysed by mannose PTS system EIIA component: AAHF05_03325; mannose PTS system EIIAB component: manX (AAHF05_12980).
2-(alpha-D-Mannosyl)-3-phosphoglycerate => 2-O-(alpha-D-Mannosyl)-D-glycerate. 2-(alpha-D-Mannosyl)-3-phosphoglycerate + H2O <=> 2-O-(alpha-D-Mannosyl)-D-glycerate + Orthophosphate (R05790, EC 3.1.3.70). Catalysed by mannosyl-3-phosphoglycerate phosphatase: AAHF05_13780.
alpha-D-Glucose <=> D-Fructose (R00878, EC 5.3.1.5). Catalysed by xylose isomerase: xylA (AAHF05_00875).
D-Sorbitol => Sorbitol 6-phosphate. Protein N(pi)-phospho-L-histidine + D-Sorbitol <=> Protein histidine + Sorbitol 6-phosphate (R05820, EC 2.7.1.198). Catalysed by glucitol/sorbitol PTS system EIIA component: srlB (AAHF05_17630); glucitol/sorbitol PTS system EIIB component: AAHF05_17625; glucitol/sorbitol PTS system EIIC component: srlA (AAHF05_17620).
Sorbitol 6-phosphate <=> D-Fructose 6-phosphate. Sorbitol 6-phosphate + NAD+ <=> D-Fructose 6-phosphate + NADH + H+ (R07133, EC 1.1.1.140). Catalysed by sorbitol-6-phosphate 2-dehydrogenase: srlD (AAHF05_17635).
D-Mannitol 1-phosphate <=> D-Fructose 6-phosphate. D-Mannitol 1-phosphate + NAD+ <=> D-Fructose 6-phosphate + NADH + H+ (R00758, EC 1.1.1.17). Catalysed by mannitol-1-phosphate 5-dehydrogenase: mtlD (AAHF05_00720).
D-Mannitol 1-phosphate <=> Mannitol. D-Mannitol 1-phosphate + H2O <=> Mannitol + Orthophosphate (R02167, EC 3.1.3.22). Catalysed by mannitol-1-/sugar-/sorbitol-6-phosphatase: AAHF05_15340; mannitol-1-/sugar-/sorbitol-6-/2-deoxyglucose-6-phosphatase: hxpB (AAHF05_09150).
Mannitol => D-Mannitol 1-phosphate. Protein N(pi)-phospho-L-histidine + Mannitol <=> Protein histidine + D-Mannitol 1-phosphate (R02704, EC 2.7.1.197). Catalysed by mannitol PTS system EIICBA or EIICB component: AAHF05_00725.

## Modules complete in this genome
GDP-L-Fuc biosynthesis, GDP-Man => GDP-L-Fuc (M01016)
GDP-Man biosynthesis, Fru-6P => GDP-Man (M01000)
